Reactions with no subsystem in Zygosaccharomyces rouxii (part 4 of 18)
Subsystem of ecModel_batch_improved (Yeast-Species-GEMs, ec_Zygosaccharomyces_rouxii_GEM), a genome-scale metabolic model of Zygosaccharomyces rouxii. It holds 3297 reactions and 568 genes.

550. diglyceride (1-18:0, 2-18:1) transport, ER membrane-Golgi membrane (reversible)
   diglyceride (1-18:0, 2-18:1) [Golgi membrane] → diglyceride (1-18:0, 2-18:1) [endoplasmic reticulum membrane]

551. diglyceride (1-18:0, 2-18:1) transport, ER membrane-Golgi membrane
   diglyceride (1-18:0, 2-18:1) [endoplasmic reticulum membrane] → diglyceride (1-18:0, 2-18:1) [Golgi membrane]

552. diglyceride (1-18:0, 2-18:1) [endoplasmic reticulum membrane] SLIME rxn
   diglyceride (1-18:0, 2-18:1) [endoplasmic reticulum membrane] → 0.623014 diglyceride backbone [endoplasmic reticulum membrane] + 0.284483 C18:0 chain [cytoplasm] + 0.282467 C18:1 chain [cytoplasm]
   Note: NOTES: pseudo-reaction part of the SLIMEr formalism (PR #112); units in mg/gDWh

553. diglyceride (1-18:0, 2-18:1) transport, cytoplasm-ER membrane (reversible)
   diglyceride (1-18:0, 2-18:1) [endoplasmic reticulum membrane] → diglyceride (1-18:0, 2-18:1) [cytoplasm]

554. diglyceride (1-18:0, 2-18:1) transport, cytoplasm-ER membrane
   diglyceride (1-18:0, 2-18:1) [cytoplasm] → diglyceride (1-18:0, 2-18:1) [endoplasmic reticulum membrane]

555. diglyceride (1-18:0, 2-18:1) transport, cytoplasm-lipid particle
   diglyceride (1-18:0, 2-18:1) [cytoplasm] → diglyceride (1-18:0, 2-18:1) [lipid particle]

556. diglyceride (1-18:0, 2-18:1) transport, cytoplasm-lipid particle (reversible)
   diglyceride (1-18:0, 2-18:1) [lipid particle] → diglyceride (1-18:0, 2-18:1) [cytoplasm]

557. diglyceride (1-18:0, 2-18:1) transport, nucleus-cytoplasm (reversible)
   diglyceride (1-18:0, 2-18:1) [cytoplasm] → diglyceride (1-18:0, 2-18:1) [nucleus]

558. diglyceride (1-18:0, 2-18:1) transport, nucleus-cytoplasm
   diglyceride (1-18:0, 2-18:1) [nucleus] → diglyceride (1-18:0, 2-18:1) [cytoplasm]

559. inositolphosphotransferase (PI (1-18:1, 2-18:1) MIPC-A (C24)), EC 2.-.-.-
   mannosylinositol phosphorylceramide A (C24) [Golgi] + 1-phosphatidyl-1D-myo-inositol (1-18:1, 2-18:1) [Golgi membrane] → inositol phosphomannosylinositol phosphoceramide A (C24) [Golgi] + diglyceride (1-18:1, 2-18:1) [Golgi membrane]
   Genes: C5E0Q3_ZYGRC

560. diglyceride (1-18:1, 2-18:1) transport, ER membrane-Golgi membrane (reversible)
   diglyceride (1-18:1, 2-18:1) [Golgi membrane] → diglyceride (1-18:1, 2-18:1) [endoplasmic reticulum membrane]

561. diglyceride (1-18:1, 2-18:1) transport, ER membrane-Golgi membrane
   diglyceride (1-18:1, 2-18:1) [endoplasmic reticulum membrane] → diglyceride (1-18:1, 2-18:1) [Golgi membrane]

562. diglyceride (1-18:1, 2-18:1) [endoplasmic reticulum membrane] SLIME rxn
   diglyceride (1-18:1, 2-18:1) [endoplasmic reticulum membrane] → 0.620998 diglyceride backbone [endoplasmic reticulum membrane] + 0.564934 C18:1 chain [cytoplasm]
   Note: NOTES: pseudo-reaction part of the SLIMEr formalism (PR #112); units in mg/gDWh

563. diglyceride (1-18:1, 2-18:1) transport, cytoplasm-ER membrane (reversible)
   diglyceride (1-18:1, 2-18:1) [endoplasmic reticulum membrane] → diglyceride (1-18:1, 2-18:1) [cytoplasm]

564. diglyceride (1-18:1, 2-18:1) transport, cytoplasm-ER membrane
   diglyceride (1-18:1, 2-18:1) [cytoplasm] → diglyceride (1-18:1, 2-18:1) [endoplasmic reticulum membrane]

565. diglyceride (1-18:1, 2-18:1) transport, cytoplasm-lipid particle
   diglyceride (1-18:1, 2-18:1) [cytoplasm] → diglyceride (1-18:1, 2-18:1) [lipid particle]

566. diglyceride (1-18:1, 2-18:1) transport, cytoplasm-lipid particle (reversible)
   diglyceride (1-18:1, 2-18:1) [lipid particle] → diglyceride (1-18:1, 2-18:1) [cytoplasm]

567. diglyceride (1-18:1, 2-18:1) transport, nucleus-cytoplasm (reversible)
   diglyceride (1-18:1, 2-18:1) [cytoplasm] → diglyceride (1-18:1, 2-18:1) [nucleus]

568. diglyceride (1-18:1, 2-18:1) transport, nucleus-cytoplasm
   diglyceride (1-18:1, 2-18:1) [nucleus] → diglyceride (1-18:1, 2-18:1) [cytoplasm]

569. mannosylinositol phosphorylceramide A (C24) [Golgi] SLIME rxn
   mannosylinositol phosphorylceramide A (C24) [Golgi] → 1.05641 mannosylinositol phosphorylceramide backbone [Golgi] + 0.284483 C18:0 chain [cytoplasm] + 0.368644 C24:0 chain [cytoplasm]
   Note: NOTES: pseudo-reaction part of the SLIMEr formalism (PR #112); units in mg/gDWh

570. mannosylinositol phosphorylceramide transport
   mannosylinositol phosphorylceramide backbone [Golgi] → mannosylinositol phosphorylceramide backbone [cytoplasm]
   Note: NOTES: pseudo-reaction part of the SLIMEr formalism (PR #112); units in mg/gDWh

571. MIPC transport
   mannosylinositol phosphorylceramide A (C24) [Golgi] → mannosylinositol phosphorylceramide A (C24) [endoplasmic reticulum]

572. MIPC transport (reversible)
   mannosylinositol phosphorylceramide A (C24) [endoplasmic reticulum] → mannosylinositol phosphorylceramide A (C24) [Golgi]

573. MIPC synthase, EC 2.-.-.-, 2.4.-.-
   GDP-alpha-D-mannose + inositol-P-ceramide A (C26) → GDP + mannosylinositol phosphorylceramide A (C26)  (Golgi)
   Genes: C5DPJ8_ZYGRC and ZYRO0F08800g

574. inositolphosphotransferase (PI (1-16:0, 2-16:1) MIPC-A (C26)), EC 2.-.-.-
   mannosylinositol phosphorylceramide A (C26) [Golgi] + 1-phosphatidyl-1D-myo-inositol (1-16:0, 2-16:1) [Golgi membrane] → inositol phosphomannosylinositol phosphoceramide A (C26) [Golgi] + diglyceride (1-16:0, 2-16:1) [Golgi membrane]
   Genes: C5E0Q3_ZYGRC

575. inositol phosphomannosylinositol phosphoceramide A (C26) [Golgi] SLIME rxn
   inositol phosphomannosylinositol phosphoceramide A (C26) [Golgi] → 1.32658 inositol phosphomannosylinositol phosphoceramide backbone [Golgi] + 0.284483 C18:0 chain [cytoplasm] + 0.396698 C26:0 chain [cytoplasm]
   Note: NOTES: pseudo-reaction part of the SLIMEr formalism (PR #112); units in mg/gDWh

576. M(IP)2C transport
   inositol phosphomannosylinositol phosphoceramide A (C26) [Golgi] → inositol phosphomannosylinositol phosphoceramide A (C26) [endoplasmic reticulum]

577. M(IP)2C transport (reversible)
   inositol phosphomannosylinositol phosphoceramide A (C26) [endoplasmic reticulum] → inositol phosphomannosylinositol phosphoceramide A (C26) [Golgi]

578. inositolphosphotransferase (PI (1-16:1, 2-16:1) MIPC-A (C26)), EC 2.-.-.-
   mannosylinositol phosphorylceramide A (C26) [Golgi] + 1-phosphatidyl-1D-myo-inositol (1-16:1, 2-16:1) [Golgi membrane] → inositol phosphomannosylinositol phosphoceramide A (C26) [Golgi] + diglyceride (1-16:1, 2-16:1) [Golgi membrane]
   Genes: C5E0Q3_ZYGRC

579. inositolphosphotransferase (PI (1-18:0, 2-16:1) MIPC-A (C26)), EC 2.-.-.-
   mannosylinositol phosphorylceramide A (C26) [Golgi] + 1-phosphatidyl-1D-myo-inositol (1-18:0, 2-16:1) [Golgi membrane] → inositol phosphomannosylinositol phosphoceramide A (C26) [Golgi] + diglyceride (1-18:0, 2-16:1) [Golgi membrane]
   Genes: C5E0Q3_ZYGRC

580. inositolphosphotransferase (PI (1-18:1, 2-16:1) MIPC-A (C26)), EC 2.-.-.-
   mannosylinositol phosphorylceramide A (C26) [Golgi] + 1-phosphatidyl-1D-myo-inositol (1-18:1, 2-16:1) [Golgi membrane] → inositol phosphomannosylinositol phosphoceramide A (C26) [Golgi] + diglyceride (1-18:1, 2-16:1) [Golgi membrane]
   Genes: C5E0Q3_ZYGRC

581. inositolphosphotransferase (PI (1-16:0, 2-18:1) MIPC-A (C26)), EC 2.-.-.-
   mannosylinositol phosphorylceramide A (C26) [Golgi] + 1-phosphatidyl-1D-myo-inositol (1-16:0, 2-18:1) [Golgi membrane] → inositol phosphomannosylinositol phosphoceramide A (C26) [Golgi] + diglyceride (1-16:0, 2-18:1) [Golgi membrane]
   Genes: C5E0Q3_ZYGRC

582. inositolphosphotransferase (PI (1-16:1, 2-18:1) MIPC-A (C26)), EC 2.-.-.-
   mannosylinositol phosphorylceramide A (C26) [Golgi] + 1-phosphatidyl-1D-myo-inositol (1-16:1, 2-18:1) [Golgi membrane] → inositol phosphomannosylinositol phosphoceramide A (C26) [Golgi] + diglyceride (1-16:1, 2-18:1) [Golgi membrane]
   Genes: C5E0Q3_ZYGRC

583. inositolphosphotransferase (PI (1-18:0, 2-18:1) MIPC-A (C26)), EC 2.-.-.-
   mannosylinositol phosphorylceramide A (C26) [Golgi] + 1-phosphatidyl-1D-myo-inositol (1-18:0, 2-18:1) [Golgi membrane] → inositol phosphomannosylinositol phosphoceramide A (C26) [Golgi] + diglyceride (1-18:0, 2-18:1) [Golgi membrane]
   Genes: C5E0Q3_ZYGRC

584. inositolphosphotransferase (PI (1-18:1, 2-18:1) MIPC-A (C26)), EC 2.-.-.-
   mannosylinositol phosphorylceramide A (C26) [Golgi] + 1-phosphatidyl-1D-myo-inositol (1-18:1, 2-18:1) [Golgi membrane] → inositol phosphomannosylinositol phosphoceramide A (C26) [Golgi] + diglyceride (1-18:1, 2-18:1) [Golgi membrane]
   Genes: C5E0Q3_ZYGRC

585. mannosylinositol phosphorylceramide A (C26) [Golgi] SLIME rxn
   mannosylinositol phosphorylceramide A (C26) [Golgi] → 1.08446 mannosylinositol phosphorylceramide backbone [Golgi] + 0.284483 C18:0 chain [cytoplasm] + 0.396698 C26:0 chain [cytoplasm]
   Note: NOTES: pseudo-reaction part of the SLIMEr formalism (PR #112); units in mg/gDWh

586. MIPC transport
   mannosylinositol phosphorylceramide A (C26) [Golgi] → mannosylinositol phosphorylceramide A (C26) [endoplasmic reticulum]

587. MIPC transport (reversible)
   mannosylinositol phosphorylceramide A (C26) [endoplasmic reticulum] → mannosylinositol phosphorylceramide A (C26) [Golgi]

588. MIPC synthase, EC 2.-.-.-, 2.4.-.-
   GDP-alpha-D-mannose + inositol-P-ceramide B' (C24) → GDP + mannosylinositol phosphorylceramide B' (C24)  (Golgi)
   Genes: C5DPJ8_ZYGRC and ZYRO0F08800g

589. inositolphosphotransferase (PI (1-16:0, 2-16:1) MIPC-B' (C24)), EC 2.-.-.-
   mannosylinositol phosphorylceramide B' (C24) [Golgi] + 1-phosphatidyl-1D-myo-inositol (1-16:0, 2-16:1) [Golgi membrane] → inositol phosphomannosylinositol phosphoceramide B' (C24) [Golgi] + diglyceride (1-16:0, 2-16:1) [Golgi membrane]
   Genes: C5E0Q3_ZYGRC

590. inositol phosphomannosylinositol phosphoceramide B' (C24) [Golgi] SLIME rxn
   inositol phosphomannosylinositol phosphoceramide B' (C24) [Golgi] → 1.31453 inositol phosphomannosylinositol phosphoceramide backbone [Golgi] + 0.284483 C18:0 chain [cytoplasm] + 0.368644 C24:0 chain [cytoplasm]
   Note: NOTES: pseudo-reaction part of the SLIMEr formalism (PR #112); units in mg/gDWh

591. M(IP)2C transport
   inositol phosphomannosylinositol phosphoceramide B' (C24) [Golgi] → inositol phosphomannosylinositol phosphoceramide B' (C24) [endoplasmic reticulum]

592. M(IP)2C transport (reversible)
   inositol phosphomannosylinositol phosphoceramide B' (C24) [endoplasmic reticulum] → inositol phosphomannosylinositol phosphoceramide B' (C24) [Golgi]

593. inositolphosphotransferase (PI (1-16:1, 2-16:1) MIPC-B' (C24)), EC 2.-.-.-
   mannosylinositol phosphorylceramide B' (C24) [Golgi] + 1-phosphatidyl-1D-myo-inositol (1-16:1, 2-16:1) [Golgi membrane] → inositol phosphomannosylinositol phosphoceramide B' (C24) [Golgi] + diglyceride (1-16:1, 2-16:1) [Golgi membrane]
   Genes: C5E0Q3_ZYGRC

594. inositolphosphotransferase (PI (1-18:0, 2-16:1) MIPC-B' (C24)), EC 2.-.-.-
   mannosylinositol phosphorylceramide B' (C24) [Golgi] + 1-phosphatidyl-1D-myo-inositol (1-18:0, 2-16:1) [Golgi membrane] → inositol phosphomannosylinositol phosphoceramide B' (C24) [Golgi] + diglyceride (1-18:0, 2-16:1) [Golgi membrane]
   Genes: C5E0Q3_ZYGRC

595. inositolphosphotransferase (PI (1-18:1, 2-16:1) MIPC-B' (C24)), EC 2.-.-.-
   mannosylinositol phosphorylceramide B' (C24) [Golgi] + 1-phosphatidyl-1D-myo-inositol (1-18:1, 2-16:1) [Golgi membrane] → inositol phosphomannosylinositol phosphoceramide B' (C24) [Golgi] + diglyceride (1-18:1, 2-16:1) [Golgi membrane]
   Genes: C5E0Q3_ZYGRC

596. inositolphosphotransferase (PI (1-16:0, 2-18:1) MIPC-B' (C24)), EC 2.-.-.-
   mannosylinositol phosphorylceramide B' (C24) [Golgi] + 1-phosphatidyl-1D-myo-inositol (1-16:0, 2-18:1) [Golgi membrane] → inositol phosphomannosylinositol phosphoceramide B' (C24) [Golgi] + diglyceride (1-16:0, 2-18:1) [Golgi membrane]
   Genes: C5E0Q3_ZYGRC

597. inositolphosphotransferase (PI (1-16:1, 2-18:1) MIPC-B' (C24)), EC 2.-.-.-
   mannosylinositol phosphorylceramide B' (C24) [Golgi] + 1-phosphatidyl-1D-myo-inositol (1-16:1, 2-18:1) [Golgi membrane] → inositol phosphomannosylinositol phosphoceramide B' (C24) [Golgi] + diglyceride (1-16:1, 2-18:1) [Golgi membrane]
   Genes: C5E0Q3_ZYGRC

598. inositolphosphotransferase (PI (1-18:0, 2-18:1) MIPC-B' (C24)), EC 2.-.-.-
   mannosylinositol phosphorylceramide B' (C24) [Golgi] + 1-phosphatidyl-1D-myo-inositol (1-18:0, 2-18:1) [Golgi membrane] → inositol phosphomannosylinositol phosphoceramide B' (C24) [Golgi] + diglyceride (1-18:0, 2-18:1) [Golgi membrane]
   Genes: C5E0Q3_ZYGRC

599. inositolphosphotransferase (PI (1-18:1, 2-18:1) MIPC-B' (C24)), EC 2.-.-.-
   mannosylinositol phosphorylceramide B' (C24) [Golgi] + 1-phosphatidyl-1D-myo-inositol (1-18:1, 2-18:1) [Golgi membrane] → inositol phosphomannosylinositol phosphoceramide B' (C24) [Golgi] + diglyceride (1-18:1, 2-18:1) [Golgi membrane]
   Genes: C5E0Q3_ZYGRC

600. mannosylinositol phosphorylceramide B' (C24) [Golgi] SLIME rxn
   mannosylinositol phosphorylceramide B' (C24) [Golgi] → 1.07241 mannosylinositol phosphorylceramide backbone [Golgi] + 0.284483 C18:0 chain [cytoplasm] + 0.368644 C24:0 chain [cytoplasm]
   Note: NOTES: pseudo-reaction part of the SLIMEr formalism (PR #112); units in mg/gDWh

601. MIPC transport
   mannosylinositol phosphorylceramide B' (C24) [Golgi] → mannosylinositol phosphorylceramide B' (C24) [endoplasmic reticulum]

602. MIPC transport (reversible)
   mannosylinositol phosphorylceramide B' (C24) [endoplasmic reticulum] → mannosylinositol phosphorylceramide B' (C24) [Golgi]

603. MIPC synthase, EC 2.-.-.-, 2.4.-.-
   GDP-alpha-D-mannose + inositol-P-ceramide B' (C26) → GDP + mannosylinositol phosphorylceramide B' (C26)  (Golgi)
   Genes: C5DPJ8_ZYGRC and ZYRO0F08800g

604. inositolphosphotransferase (PI (1-16:0, 2-16:1) MIPC-B' (C26)), EC 2.-.-.-
   mannosylinositol phosphorylceramide B' (C26) [Golgi] + 1-phosphatidyl-1D-myo-inositol (1-16:0, 2-16:1) [Golgi membrane] → inositol phosphomannosylinositol phosphoceramide B' (C26) [Golgi] + diglyceride (1-16:0, 2-16:1) [Golgi membrane]
   Genes: C5E0Q3_ZYGRC

605. inositol phosphomannosylinositol phosphoceramide B' (C26) [Golgi] SLIME rxn
   inositol phosphomannosylinositol phosphoceramide B' (C26) [Golgi] → 1.34258 inositol phosphomannosylinositol phosphoceramide backbone [Golgi] + 0.284483 C18:0 chain [cytoplasm] + 0.396698 C26:0 chain [cytoplasm]
   Note: NOTES: pseudo-reaction part of the SLIMEr formalism (PR #112); units in mg/gDWh

606. M(IP)2C transport
   inositol phosphomannosylinositol phosphoceramide B' (C26) [Golgi] → inositol phosphomannosylinositol phosphoceramide B' (C26) [endoplasmic reticulum]

607. M(IP)2C transport (reversible)
   inositol phosphomannosylinositol phosphoceramide B' (C26) [endoplasmic reticulum] → inositol phosphomannosylinositol phosphoceramide B' (C26) [Golgi]

608. inositolphosphotransferase (PI (1-16:1, 2-16:1) MIPC-B' (C26)), EC 2.-.-.-
   mannosylinositol phosphorylceramide B' (C26) [Golgi] + 1-phosphatidyl-1D-myo-inositol (1-16:1, 2-16:1) [Golgi membrane] → inositol phosphomannosylinositol phosphoceramide B' (C26) [Golgi] + diglyceride (1-16:1, 2-16:1) [Golgi membrane]
   Genes: C5E0Q3_ZYGRC

609. inositolphosphotransferase (PI (1-18:0, 2-16:1) MIPC-B' (C26)), EC 2.-.-.-
   mannosylinositol phosphorylceramide B' (C26) [Golgi] + 1-phosphatidyl-1D-myo-inositol (1-18:0, 2-16:1) [Golgi membrane] → inositol phosphomannosylinositol phosphoceramide B' (C26) [Golgi] + diglyceride (1-18:0, 2-16:1) [Golgi membrane]
   Genes: C5E0Q3_ZYGRC

610. inositolphosphotransferase (PI (1-18:1, 2-16:1) MIPC-B' (C26)), EC 2.-.-.-
   mannosylinositol phosphorylceramide B' (C26) [Golgi] + 1-phosphatidyl-1D-myo-inositol (1-18:1, 2-16:1) [Golgi membrane] → inositol phosphomannosylinositol phosphoceramide B' (C26) [Golgi] + diglyceride (1-18:1, 2-16:1) [Golgi membrane]
   Genes: C5E0Q3_ZYGRC

611. inositolphosphotransferase (PI (1-16:0, 2-18:1) MIPC-B' (C26)), EC 2.-.-.-
   mannosylinositol phosphorylceramide B' (C26) [Golgi] + 1-phosphatidyl-1D-myo-inositol (1-16:0, 2-18:1) [Golgi membrane] → inositol phosphomannosylinositol phosphoceramide B' (C26) [Golgi] + diglyceride (1-16:0, 2-18:1) [Golgi membrane]
   Genes: C5E0Q3_ZYGRC

612. inositolphosphotransferase (PI (1-16:1, 2-18:1) MIPC-B' (C26)), EC 2.-.-.-
   mannosylinositol phosphorylceramide B' (C26) [Golgi] + 1-phosphatidyl-1D-myo-inositol (1-16:1, 2-18:1) [Golgi membrane] → inositol phosphomannosylinositol phosphoceramide B' (C26) [Golgi] + diglyceride (1-16:1, 2-18:1) [Golgi membrane]
   Genes: C5E0Q3_ZYGRC

613. inositolphosphotransferase (PI (1-18:0, 2-18:1) MIPC-B' (C26)), EC 2.-.-.-
   mannosylinositol phosphorylceramide B' (C26) [Golgi] + 1-phosphatidyl-1D-myo-inositol (1-18:0, 2-18:1) [Golgi membrane] → inositol phosphomannosylinositol phosphoceramide B' (C26) [Golgi] + diglyceride (1-18:0, 2-18:1) [Golgi membrane]
   Genes: C5E0Q3_ZYGRC

614. inositolphosphotransferase (PI (1-18:1, 2-18:1) MIPC-B' (C26)), EC 2.-.-.-
   mannosylinositol phosphorylceramide B' (C26) [Golgi] + 1-phosphatidyl-1D-myo-inositol (1-18:1, 2-18:1) [Golgi membrane] → inositol phosphomannosylinositol phosphoceramide B' (C26) [Golgi] + diglyceride (1-18:1, 2-18:1) [Golgi membrane]
   Genes: C5E0Q3_ZYGRC

615. mannosylinositol phosphorylceramide B' (C26) [Golgi] SLIME rxn
   mannosylinositol phosphorylceramide B' (C26) [Golgi] → 1.10046 mannosylinositol phosphorylceramide backbone [Golgi] + 0.284483 C18:0 chain [cytoplasm] + 0.396698 C26:0 chain [cytoplasm]
   Note: NOTES: pseudo-reaction part of the SLIMEr formalism (PR #112); units in mg/gDWh

616. MIPC transport
   mannosylinositol phosphorylceramide B' (C26) [Golgi] → mannosylinositol phosphorylceramide B' (C26) [endoplasmic reticulum]

617. MIPC transport (reversible)
   mannosylinositol phosphorylceramide B' (C26) [endoplasmic reticulum] → mannosylinositol phosphorylceramide B' (C26) [Golgi]

618. MIPC synthase, EC 2.-.-.-, 2.4.-.-
   GDP-alpha-D-mannose + inositol-P-ceramide B (C24) → GDP + mannosylinositol phosphorylceramide B (C24)  (Golgi)
   Genes: C5DPJ8_ZYGRC and ZYRO0F08800g

619. inositolphosphotransferase (PI (1-16:0, 2-16:1) MIPC-B (C24)), EC 2.-.-.-
   mannosylinositol phosphorylceramide B (C24) [Golgi] + 1-phosphatidyl-1D-myo-inositol (1-16:0, 2-16:1) [Golgi membrane] → inositol phosphomannosylinositol phosphoceramide B (C24) [Golgi] + diglyceride (1-16:0, 2-16:1) [Golgi membrane]
   Genes: C5E0Q3_ZYGRC

620. inositol phosphomannosylinositol phosphoceramide B (C24) [Golgi] SLIME rxn
   inositol phosphomannosylinositol phosphoceramide B (C24) [Golgi] → 1.31453 inositol phosphomannosylinositol phosphoceramide backbone [Golgi] + 0.284483 C18:0 chain [cytoplasm] + 0.368644 C24:0 chain [cytoplasm]
   Note: NOTES: pseudo-reaction part of the SLIMEr formalism (PR #112); units in mg/gDWh

621. M(IP)2C transport
   inositol phosphomannosylinositol phosphoceramide B (C24) [Golgi] → inositol phosphomannosylinositol phosphoceramide B (C24) [endoplasmic reticulum]

622. M(IP)2C transport (reversible)
   inositol phosphomannosylinositol phosphoceramide B (C24) [endoplasmic reticulum] → inositol phosphomannosylinositol phosphoceramide B (C24) [Golgi]

623. inositolphosphotransferase (PI (1-16:1, 2-16:1) MIPC-B (C24)), EC 2.-.-.-
   mannosylinositol phosphorylceramide B (C24) [Golgi] + 1-phosphatidyl-1D-myo-inositol (1-16:1, 2-16:1) [Golgi membrane] → inositol phosphomannosylinositol phosphoceramide B (C24) [Golgi] + diglyceride (1-16:1, 2-16:1) [Golgi membrane]
   Genes: C5E0Q3_ZYGRC

624. inositolphosphotransferase (PI (1-18:0, 2-16:1) MIPC-B (C24)), EC 2.-.-.-
   mannosylinositol phosphorylceramide B (C24) [Golgi] + 1-phosphatidyl-1D-myo-inositol (1-18:0, 2-16:1) [Golgi membrane] → inositol phosphomannosylinositol phosphoceramide B (C24) [Golgi] + diglyceride (1-18:0, 2-16:1) [Golgi membrane]
   Genes: C5E0Q3_ZYGRC

625. inositolphosphotransferase (PI (1-18:1, 2-16:1) MIPC-B (C24)), EC 2.-.-.-
   mannosylinositol phosphorylceramide B (C24) [Golgi] + 1-phosphatidyl-1D-myo-inositol (1-18:1, 2-16:1) [Golgi membrane] → inositol phosphomannosylinositol phosphoceramide B (C24) [Golgi] + diglyceride (1-18:1, 2-16:1) [Golgi membrane]
   Genes: C5E0Q3_ZYGRC

626. inositolphosphotransferase (PI (1-16:0, 2-18:1) MIPC-B (C24)), EC 2.-.-.-
   mannosylinositol phosphorylceramide B (C24) [Golgi] + 1-phosphatidyl-1D-myo-inositol (1-16:0, 2-18:1) [Golgi membrane] → inositol phosphomannosylinositol phosphoceramide B (C24) [Golgi] + diglyceride (1-16:0, 2-18:1) [Golgi membrane]
   Genes: C5E0Q3_ZYGRC

627. inositolphosphotransferase (PI (1-16:1, 2-18:1) MIPC-B (C24)), EC 2.-.-.-
   mannosylinositol phosphorylceramide B (C24) [Golgi] + 1-phosphatidyl-1D-myo-inositol (1-16:1, 2-18:1) [Golgi membrane] → inositol phosphomannosylinositol phosphoceramide B (C24) [Golgi] + diglyceride (1-16:1, 2-18:1) [Golgi membrane]
   Genes: C5E0Q3_ZYGRC

628. inositolphosphotransferase (PI (1-18:0, 2-18:1) MIPC-B (C24)), EC 2.-.-.-
   mannosylinositol phosphorylceramide B (C24) [Golgi] + 1-phosphatidyl-1D-myo-inositol (1-18:0, 2-18:1) [Golgi membrane] → inositol phosphomannosylinositol phosphoceramide B (C24) [Golgi] + diglyceride (1-18:0, 2-18:1) [Golgi membrane]
   Genes: C5E0Q3_ZYGRC

629. inositolphosphotransferase (PI (1-18:1, 2-18:1) MIPC-B (C24)), EC 2.-.-.-
   mannosylinositol phosphorylceramide B (C24) [Golgi] + 1-phosphatidyl-1D-myo-inositol (1-18:1, 2-18:1) [Golgi membrane] → inositol phosphomannosylinositol phosphoceramide B (C24) [Golgi] + diglyceride (1-18:1, 2-18:1) [Golgi membrane]
   Genes: C5E0Q3_ZYGRC

630. mannosylinositol phosphorylceramide B (C24) [Golgi] SLIME rxn
   mannosylinositol phosphorylceramide B (C24) [Golgi] → 1.07241 mannosylinositol phosphorylceramide backbone [Golgi] + 0.284483 C18:0 chain [cytoplasm] + 0.368644 C24:0 chain [cytoplasm]
   Note: NOTES: pseudo-reaction part of the SLIMEr formalism (PR #112); units in mg/gDWh

631. MIPC transport
   mannosylinositol phosphorylceramide B (C24) [Golgi] → mannosylinositol phosphorylceramide B (C24) [endoplasmic reticulum]

632. MIPC transport (reversible)
   mannosylinositol phosphorylceramide B (C24) [endoplasmic reticulum] → mannosylinositol phosphorylceramide B (C24) [Golgi]

633. MIPC synthase, EC 2.-.-.-, 2.4.-.-
   GDP-alpha-D-mannose + inositol-P-ceramide B (C26) → GDP + mannosylinositol phosphorylceramide B (C26)  (Golgi)
   Genes: C5DPJ8_ZYGRC and ZYRO0F08800g

634. inositolphosphotransferase (PI (1-16:0, 2-16:1) MIPC-B (C26)), EC 2.-.-.-
   mannosylinositol phosphorylceramide B (C26) [Golgi] + 1-phosphatidyl-1D-myo-inositol (1-16:0, 2-16:1) [Golgi membrane] → inositol phosphomannosylinositol phosphoceramide B (C26) [Golgi] + diglyceride (1-16:0, 2-16:1) [Golgi membrane]
   Genes: C5E0Q3_ZYGRC

635. inositol phosphomannosylinositol phosphoceramide B (C26) [Golgi] SLIME rxn
   inositol phosphomannosylinositol phosphoceramide B (C26) [Golgi] → 1.34258 inositol phosphomannosylinositol phosphoceramide backbone [Golgi] + 0.284483 C18:0 chain [cytoplasm] + 0.396698 C26:0 chain [cytoplasm]
   Note: NOTES: pseudo-reaction part of the SLIMEr formalism (PR #112); units in mg/gDWh

636. M(IP)2C transport
   inositol phosphomannosylinositol phosphoceramide B (C26) [Golgi] → inositol phosphomannosylinositol phosphoceramide B (C26) [endoplasmic reticulum]

637. M(IP)2C transport (reversible)
   inositol phosphomannosylinositol phosphoceramide B (C26) [endoplasmic reticulum] → inositol phosphomannosylinositol phosphoceramide B (C26) [Golgi]

638. inositolphosphotransferase (PI (1-16:1, 2-16:1) MIPC-B (C26)), EC 2.-.-.-
   mannosylinositol phosphorylceramide B (C26) [Golgi] + 1-phosphatidyl-1D-myo-inositol (1-16:1, 2-16:1) [Golgi membrane] → inositol phosphomannosylinositol phosphoceramide B (C26) [Golgi] + diglyceride (1-16:1, 2-16:1) [Golgi membrane]
   Genes: C5E0Q3_ZYGRC

639. inositolphosphotransferase (PI (1-18:0, 2-16:1) MIPC-B (C26)), EC 2.-.-.-
   mannosylinositol phosphorylceramide B (C26) [Golgi] + 1-phosphatidyl-1D-myo-inositol (1-18:0, 2-16:1) [Golgi membrane] → inositol phosphomannosylinositol phosphoceramide B (C26) [Golgi] + diglyceride (1-18:0, 2-16:1) [Golgi membrane]
   Genes: C5E0Q3_ZYGRC

640. inositolphosphotransferase (PI (1-18:1, 2-16:1) MIPC-B (C26)), EC 2.-.-.-
   mannosylinositol phosphorylceramide B (C26) [Golgi] + 1-phosphatidyl-1D-myo-inositol (1-18:1, 2-16:1) [Golgi membrane] → inositol phosphomannosylinositol phosphoceramide B (C26) [Golgi] + diglyceride (1-18:1, 2-16:1) [Golgi membrane]
   Genes: C5E0Q3_ZYGRC

641. inositolphosphotransferase (PI (1-16:0, 2-18:1) MIPC-B (C26)), EC 2.-.-.-
   mannosylinositol phosphorylceramide B (C26) [Golgi] + 1-phosphatidyl-1D-myo-inositol (1-16:0, 2-18:1) [Golgi membrane] → inositol phosphomannosylinositol phosphoceramide B (C26) [Golgi] + diglyceride (1-16:0, 2-18:1) [Golgi membrane]
   Genes: C5E0Q3_ZYGRC

642. inositolphosphotransferase (PI (1-16:1, 2-18:1) MIPC-B (C26)), EC 2.-.-.-
   mannosylinositol phosphorylceramide B (C26) [Golgi] + 1-phosphatidyl-1D-myo-inositol (1-16:1, 2-18:1) [Golgi membrane] → inositol phosphomannosylinositol phosphoceramide B (C26) [Golgi] + diglyceride (1-16:1, 2-18:1) [Golgi membrane]
   Genes: C5E0Q3_ZYGRC

643. inositolphosphotransferase (PI (1-18:0, 2-18:1) MIPC-B (C26)), EC 2.-.-.-
   mannosylinositol phosphorylceramide B (C26) [Golgi] + 1-phosphatidyl-1D-myo-inositol (1-18:0, 2-18:1) [Golgi membrane] → inositol phosphomannosylinositol phosphoceramide B (C26) [Golgi] + diglyceride (1-18:0, 2-18:1) [Golgi membrane]
   Genes: C5E0Q3_ZYGRC

644. inositolphosphotransferase (PI (1-18:1, 2-18:1) MIPC-B (C26)), EC 2.-.-.-
   mannosylinositol phosphorylceramide B (C26) [Golgi] + 1-phosphatidyl-1D-myo-inositol (1-18:1, 2-18:1) [Golgi membrane] → inositol phosphomannosylinositol phosphoceramide B (C26) [Golgi] + diglyceride (1-18:1, 2-18:1) [Golgi membrane]
   Genes: C5E0Q3_ZYGRC

645. mannosylinositol phosphorylceramide B (C26) [Golgi] SLIME rxn
   mannosylinositol phosphorylceramide B (C26) [Golgi] → 1.10046 mannosylinositol phosphorylceramide backbone [Golgi] + 0.284483 C18:0 chain [cytoplasm] + 0.396698 C26:0 chain [cytoplasm]
   Note: NOTES: pseudo-reaction part of the SLIMEr formalism (PR #112); units in mg/gDWh

646. MIPC transport
   mannosylinositol phosphorylceramide B (C26) [Golgi] → mannosylinositol phosphorylceramide B (C26) [endoplasmic reticulum]

647. MIPC transport (reversible)
   mannosylinositol phosphorylceramide B (C26) [endoplasmic reticulum] → mannosylinositol phosphorylceramide B (C26) [Golgi]

648. MIPC synthase, EC 2.-.-.-, 2.4.-.-
   GDP-alpha-D-mannose + inositol-P-ceramide C (C24) → GDP + mannosylinositol phosphorylceramide C (C24)  (Golgi)
   Genes: C5DPJ8_ZYGRC and ZYRO0F08800g

649. inositolphosphotransferase (PI (1-16:0, 2-16:1) MIPC-C (C24)), EC 2.-.-.-
   mannosylinositol phosphorylceramide C (C24) [Golgi] + 1-phosphatidyl-1D-myo-inositol (1-16:0, 2-16:1) [Golgi membrane] → inositol phosphomannosylinositol phosphoceramide C (C24) [Golgi] + diglyceride (1-16:0, 2-16:1) [Golgi membrane]
   Genes: C5E0Q3_ZYGRC

650. inositol phosphomannosylinositol phosphoceramide C (C24) [Golgi] SLIME rxn
   inositol phosphomannosylinositol phosphoceramide C (C24) [Golgi] → 1.33053 inositol phosphomannosylinositol phosphoceramide backbone [Golgi] + 0.284483 C18:0 chain [cytoplasm] + 0.368644 C24:0 chain [cytoplasm]
   Note: NOTES: pseudo-reaction part of the SLIMEr formalism (PR #112); units in mg/gDWh

651. M(IP)2C transport
   inositol phosphomannosylinositol phosphoceramide C (C24) [Golgi] → inositol phosphomannosylinositol phosphoceramide C (C24) [endoplasmic reticulum]

652. M(IP)2C transport (reversible)
   inositol phosphomannosylinositol phosphoceramide C (C24) [endoplasmic reticulum] → inositol phosphomannosylinositol phosphoceramide C (C24) [Golgi]

653. inositolphosphotransferase (PI (1-16:1, 2-16:1) MIPC-C (C24)), EC 2.-.-.-
   mannosylinositol phosphorylceramide C (C24) [Golgi] + 1-phosphatidyl-1D-myo-inositol (1-16:1, 2-16:1) [Golgi membrane] → inositol phosphomannosylinositol phosphoceramide C (C24) [Golgi] + diglyceride (1-16:1, 2-16:1) [Golgi membrane]
   Genes: C5E0Q3_ZYGRC

654. inositolphosphotransferase (PI (1-18:0, 2-16:1) MIPC-C (C24)), EC 2.-.-.-
   mannosylinositol phosphorylceramide C (C24) [Golgi] + 1-phosphatidyl-1D-myo-inositol (1-18:0, 2-16:1) [Golgi membrane] → inositol phosphomannosylinositol phosphoceramide C (C24) [Golgi] + diglyceride (1-18:0, 2-16:1) [Golgi membrane]
   Genes: C5E0Q3_ZYGRC

655. inositolphosphotransferase (PI (1-18:1, 2-16:1) MIPC-C (C24)), EC 2.-.-.-
   mannosylinositol phosphorylceramide C (C24) [Golgi] + 1-phosphatidyl-1D-myo-inositol (1-18:1, 2-16:1) [Golgi membrane] → inositol phosphomannosylinositol phosphoceramide C (C24) [Golgi] + diglyceride (1-18:1, 2-16:1) [Golgi membrane]
   Genes: C5E0Q3_ZYGRC

656. inositolphosphotransferase (PI (1-16:0, 2-18:1) MIPC-C (C24)), EC 2.-.-.-
   mannosylinositol phosphorylceramide C (C24) [Golgi] + 1-phosphatidyl-1D-myo-inositol (1-16:0, 2-18:1) [Golgi membrane] → inositol phosphomannosylinositol phosphoceramide C (C24) [Golgi] + diglyceride (1-16:0, 2-18:1) [Golgi membrane]
   Genes: C5E0Q3_ZYGRC

657. inositolphosphotransferase (PI (1-16:1, 2-18:1) MIPC-C (C24)), EC 2.-.-.-
   mannosylinositol phosphorylceramide C (C24) [Golgi] + 1-phosphatidyl-1D-myo-inositol (1-16:1, 2-18:1) [Golgi membrane] → inositol phosphomannosylinositol phosphoceramide C (C24) [Golgi] + diglyceride (1-16:1, 2-18:1) [Golgi membrane]
   Genes: C5E0Q3_ZYGRC

658. inositolphosphotransferase (PI (1-18:0, 2-18:1) MIPC-C (C24)), EC 2.-.-.-
   mannosylinositol phosphorylceramide C (C24) [Golgi] + 1-phosphatidyl-1D-myo-inositol (1-18:0, 2-18:1) [Golgi membrane] → inositol phosphomannosylinositol phosphoceramide C (C24) [Golgi] + diglyceride (1-18:0, 2-18:1) [Golgi membrane]
   Genes: C5E0Q3_ZYGRC

659. inositolphosphotransferase (PI (1-18:1, 2-18:1) MIPC-C (C24)), EC 2.-.-.-
   mannosylinositol phosphorylceramide C (C24) [Golgi] + 1-phosphatidyl-1D-myo-inositol (1-18:1, 2-18:1) [Golgi membrane] → inositol phosphomannosylinositol phosphoceramide C (C24) [Golgi] + diglyceride (1-18:1, 2-18:1) [Golgi membrane]
   Genes: C5E0Q3_ZYGRC

660. mannosylinositol phosphorylceramide C (C24) [Golgi] SLIME rxn
   mannosylinositol phosphorylceramide C (C24) [Golgi] → 1.08841 mannosylinositol phosphorylceramide backbone [Golgi] + 0.284483 C18:0 chain [cytoplasm] + 0.368644 C24:0 chain [cytoplasm]
   Note: NOTES: pseudo-reaction part of the SLIMEr formalism (PR #112); units in mg/gDWh

661. MIPC transport
   mannosylinositol phosphorylceramide C (C24) [Golgi] → mannosylinositol phosphorylceramide C (C24) [endoplasmic reticulum]

662. MIPC transport (reversible)
   mannosylinositol phosphorylceramide C (C24) [endoplasmic reticulum] → mannosylinositol phosphorylceramide C (C24) [Golgi]

663. MIPC synthase, EC 2.-.-.-, 2.4.-.-
   GDP-alpha-D-mannose + inositol-P-ceramide C (C26) → GDP + mannosylinositol phosphorylceramide C (C26)  (Golgi)
   Genes: C5DPJ8_ZYGRC and ZYRO0F08800g

664. inositolphosphotransferase (PI (1-16:0, 2-16:1) MIPC-C (C26)), EC 2.-.-.-
   mannosylinositol phosphorylceramide C (C26) [Golgi] + 1-phosphatidyl-1D-myo-inositol (1-16:0, 2-16:1) [Golgi membrane] → inositol phosphomannosylinositol phosphoceramide C (C26) [Golgi] + diglyceride (1-16:0, 2-16:1) [Golgi membrane]
   Genes: C5E0Q3_ZYGRC

665. inositol phosphomannosylinositol phosphoceramide C (C26) [Golgi] SLIME rxn
   inositol phosphomannosylinositol phosphoceramide C (C26) [Golgi] → 1.35858 inositol phosphomannosylinositol phosphoceramide backbone [Golgi] + 0.284483 C18:0 chain [cytoplasm] + 0.396698 C26:0 chain [cytoplasm]
   Note: NOTES: pseudo-reaction part of the SLIMEr formalism (PR #112); units in mg/gDWh

666. M(IP)2C transport
   inositol phosphomannosylinositol phosphoceramide C (C26) [Golgi] → inositol phosphomannosylinositol phosphoceramide C (C26) [endoplasmic reticulum]

667. M(IP)2C transport (reversible)
   inositol phosphomannosylinositol phosphoceramide C (C26) [endoplasmic reticulum] → inositol phosphomannosylinositol phosphoceramide C (C26) [Golgi]

668. inositolphosphotransferase (PI (1-16:1, 2-16:1) MIPC-C (C26)), EC 2.-.-.-
   mannosylinositol phosphorylceramide C (C26) [Golgi] + 1-phosphatidyl-1D-myo-inositol (1-16:1, 2-16:1) [Golgi membrane] → inositol phosphomannosylinositol phosphoceramide C (C26) [Golgi] + diglyceride (1-16:1, 2-16:1) [Golgi membrane]
   Genes: C5E0Q3_ZYGRC

669. inositolphosphotransferase (PI (1-18:0, 2-16:1) MIPC-C (C26)), EC 2.-.-.-
   mannosylinositol phosphorylceramide C (C26) [Golgi] + 1-phosphatidyl-1D-myo-inositol (1-18:0, 2-16:1) [Golgi membrane] → inositol phosphomannosylinositol phosphoceramide C (C26) [Golgi] + diglyceride (1-18:0, 2-16:1) [Golgi membrane]
   Genes: C5E0Q3_ZYGRC

670. inositolphosphotransferase (PI (1-18:1, 2-16:1) MIPC-C (C26)), EC 2.-.-.-
   mannosylinositol phosphorylceramide C (C26) [Golgi] + 1-phosphatidyl-1D-myo-inositol (1-18:1, 2-16:1) [Golgi membrane] → inositol phosphomannosylinositol phosphoceramide C (C26) [Golgi] + diglyceride (1-18:1, 2-16:1) [Golgi membrane]
   Genes: C5E0Q3_ZYGRC

671. inositolphosphotransferase (PI (1-16:0, 2-18:1) MIPC-C (C26)), EC 2.-.-.-
   mannosylinositol phosphorylceramide C (C26) [Golgi] + 1-phosphatidyl-1D-myo-inositol (1-16:0, 2-18:1) [Golgi membrane] → inositol phosphomannosylinositol phosphoceramide C (C26) [Golgi] + diglyceride (1-16:0, 2-18:1) [Golgi membrane]
   Genes: C5E0Q3_ZYGRC

672. inositolphosphotransferase (PI (1-16:1, 2-18:1) MIPC-C (C26)), EC 2.-.-.-
   mannosylinositol phosphorylceramide C (C26) [Golgi] + 1-phosphatidyl-1D-myo-inositol (1-16:1, 2-18:1) [Golgi membrane] → inositol phosphomannosylinositol phosphoceramide C (C26) [Golgi] + diglyceride (1-16:1, 2-18:1) [Golgi membrane]
   Genes: C5E0Q3_ZYGRC

673. inositolphosphotransferase (PI (1-18:0, 2-18:1) MIPC-C (C26)), EC 2.-.-.-
   mannosylinositol phosphorylceramide C (C26) [Golgi] + 1-phosphatidyl-1D-myo-inositol (1-18:0, 2-18:1) [Golgi membrane] → inositol phosphomannosylinositol phosphoceramide C (C26) [Golgi] + diglyceride (1-18:0, 2-18:1) [Golgi membrane]
   Genes: C5E0Q3_ZYGRC

674. inositolphosphotransferase (PI (1-18:1, 2-18:1) MIPC-C (C26)), EC 2.-.-.-
   mannosylinositol phosphorylceramide C (C26) [Golgi] + 1-phosphatidyl-1D-myo-inositol (1-18:1, 2-18:1) [Golgi membrane] → inositol phosphomannosylinositol phosphoceramide C (C26) [Golgi] + diglyceride (1-18:1, 2-18:1) [Golgi membrane]
   Genes: C5E0Q3_ZYGRC

675. mannosylinositol phosphorylceramide C (C26) [Golgi] SLIME rxn
   mannosylinositol phosphorylceramide C (C26) [Golgi] → 1.11646 mannosylinositol phosphorylceramide backbone [Golgi] + 0.284483 C18:0 chain [cytoplasm] + 0.396698 C26:0 chain [cytoplasm]
   Note: NOTES: pseudo-reaction part of the SLIMEr formalism (PR #112); units in mg/gDWh

676. MIPC transport
   mannosylinositol phosphorylceramide C (C26) [Golgi] → mannosylinositol phosphorylceramide C (C26) [endoplasmic reticulum]

677. MIPC transport (reversible)
   mannosylinositol phosphorylceramide C (C26) [endoplasmic reticulum] → mannosylinositol phosphorylceramide C (C26) [Golgi]

678. MIPC synthase, EC 2.-.-.-, 2.4.-.-
   GDP-alpha-D-mannose + inositol-P-ceramide D (C24) → GDP + mannosylinositol phosphorylceramide D (C24)  (Golgi)
   Genes: C5DPJ8_ZYGRC and ZYRO0F08800g

679. inositolphosphotransferase (PI (1-16:0, 2-16:1) MIPC-D (C24)), EC 2.-.-.-
   mannosylinositol phosphorylceramide D (C24) [Golgi] + 1-phosphatidyl-1D-myo-inositol (1-16:0, 2-16:1) [Golgi membrane] → inositol phosphomannosylinositol phosphoceramide D (C24) [Golgi] + diglyceride (1-16:0, 2-16:1) [Golgi membrane]
   Genes: C5E0Q3_ZYGRC

680. inositol phosphomannosylinositol phosphoceramide D (C24) [Golgi] SLIME rxn
   inositol phosphomannosylinositol phosphoceramide D (C24) [Golgi] → 1.34653 inositol phosphomannosylinositol phosphoceramide backbone [Golgi] + 0.284483 C18:0 chain [cytoplasm] + 0.368644 C24:0 chain [cytoplasm]
   Note: NOTES: pseudo-reaction part of the SLIMEr formalism (PR #112); units in mg/gDWh

681. M(IP)2C transport
   inositol phosphomannosylinositol phosphoceramide D (C24) [Golgi] → inositol phosphomannosylinositol phosphoceramide D (C24) [endoplasmic reticulum]

682. M(IP)2C transport (reversible)
   inositol phosphomannosylinositol phosphoceramide D (C24) [endoplasmic reticulum] → inositol phosphomannosylinositol phosphoceramide D (C24) [Golgi]

683. inositolphosphotransferase (PI (1-16:1, 2-16:1) MIPC-D (C24)), EC 2.-.-.-
   mannosylinositol phosphorylceramide D (C24) [Golgi] + 1-phosphatidyl-1D-myo-inositol (1-16:1, 2-16:1) [Golgi membrane] → inositol phosphomannosylinositol phosphoceramide D (C24) [Golgi] + diglyceride (1-16:1, 2-16:1) [Golgi membrane]
   Genes: C5E0Q3_ZYGRC

684. inositolphosphotransferase (PI (1-18:0, 2-16:1) MIPC-D (C24)), EC 2.-.-.-
   mannosylinositol phosphorylceramide D (C24) [Golgi] + 1-phosphatidyl-1D-myo-inositol (1-18:0, 2-16:1) [Golgi membrane] → inositol phosphomannosylinositol phosphoceramide D (C24) [Golgi] + diglyceride (1-18:0, 2-16:1) [Golgi membrane]
   Genes: C5E0Q3_ZYGRC

685. inositolphosphotransferase (PI (1-18:1, 2-16:1) MIPC-D (C24)), EC 2.-.-.-
   mannosylinositol phosphorylceramide D (C24) [Golgi] + 1-phosphatidyl-1D-myo-inositol (1-18:1, 2-16:1) [Golgi membrane] → inositol phosphomannosylinositol phosphoceramide D (C24) [Golgi] + diglyceride (1-18:1, 2-16:1) [Golgi membrane]
   Genes: C5E0Q3_ZYGRC

686. inositolphosphotransferase (PI (1-16:0, 2-18:1) MIPC-D (C24)), EC 2.-.-.-
   mannosylinositol phosphorylceramide D (C24) [Golgi] + 1-phosphatidyl-1D-myo-inositol (1-16:0, 2-18:1) [Golgi membrane] → inositol phosphomannosylinositol phosphoceramide D (C24) [Golgi] + diglyceride (1-16:0, 2-18:1) [Golgi membrane]
   Genes: C5E0Q3_ZYGRC

687. inositolphosphotransferase (PI (1-16:1, 2-18:1) MIPC-D (C24)), EC 2.-.-.-
   mannosylinositol phosphorylceramide D (C24) [Golgi] + 1-phosphatidyl-1D-myo-inositol (1-16:1, 2-18:1) [Golgi membrane] → inositol phosphomannosylinositol phosphoceramide D (C24) [Golgi] + diglyceride (1-16:1, 2-18:1) [Golgi membrane]
   Genes: C5E0Q3_ZYGRC